LSM4: predicted functional interactions
Reactome functional interaction network. Organism: Homo sapiens.

- LSM4 has a predicted functional interaction (classifier score) with CLNS1A (0.88), CPSF6 (0.91), CWC15 (0.90), EXOSC8 (0.94), LSM14A (0.89), PATL2 (0.93), RBM22 (0.91).